L-histidine biosynthesis in Oharaeibacter diazotrophicus

Class: Amino-acid biosynthesis. Proteins placed by automatic annotation (unreviewed entries).

Sub-pathway: L-histidine from 5-phospho-alpha-D-ribose 1-diphosphate
Step 1 of 9: ATP phosphoribosyltransferase (EC 2.4.2.17). Genes: EDD54_3437 (A0A4R6RBV1)
  1-(5-phospho-beta-D-ribosyl)-ATP + diphosphate = 5-phospho-alpha-D-ribose 1-diphosphate + ATP [RHEA:18473]
Step 2 of 9: phosphoribosyl-ATP diphosphatase (EC 3.6.1.31). Genes: hisE (EDD54_4347, A0A4R6R7E0)
  1-(5-phospho-beta-D-ribosyl)-ATP + H2O = 1-(5-phospho-beta-D-ribosyl)-5'-AMP + diphosphate + H(+) [RHEA:22828]
Step 3 of 9: phosphoribosyl-AMP cyclohydrolase (EC 3.5.4.19); phosphoribosyl-ATP diphosphatase (EC 3.6.1.31). Genes: hisI (EDD54_0668, A0A4R6RL09)
  1-(5-phospho-beta-D-ribosyl)-5'-AMP + H2O = 1-(5-phospho-beta-D-ribosyl)-5-[(5-phospho-beta-D-ribosylamino)methylideneamino]imidazole-4-carboxamide [RHEA:20049]
  1-(5-phospho-beta-D-ribosyl)-ATP + H2O = 1-(5-phospho-beta-D-ribosyl)-5'-AMP + diphosphate + H(+) [RHEA:22828]
Step 4 of 9: 1-(5-phosphoribosyl)-5-[(5-phosphoribosylamino)methylideneamino]imidazole-4-carboxamide isomerase (EC 5.3.1.16). Genes: hisA (EDD54_4345, A0A4R6R6Z5)
  1-(5-phospho-beta-D-ribosyl)-5-[(5-phospho-beta-D-ribosylamino)methylideneamino]imidazole-4-carboxamide = 5-[(5-phospho-1-deoxy-D-ribulos-1-ylimino)methylamino]-1-(5-phospho-beta-D-ribosyl)imidazole-4-carboxamide [RHEA:15469]
Step 5 of 9: imidazole glycerol-phosphate synthase (EC 4.3.2.10). Genes: hisF (EDD54_4346, A0A4R6R7D7)
  5-[(5-phospho-1-deoxy-D-ribulos-1-ylimino)methylamino]-1-(5-phospho-beta-D-ribosyl)imidazole-4-carboxamide + L-glutamine = D-erythro-1-(imidazol-4-yl)glycerol 3-phosphate + 5-amino-1-(5-phospho-beta-D-ribosyl)imidazole-4-carboxamide + L-glutamate + H(+) [RHEA:24793]
Step 5 of 9: imidazole glycerol-phosphate synthase (EC 4.3.2.10); glutaminase (EC 3.5.1.2). Genes: hisH (EDD54_4344, A0A4R6R6P1)
  5-[(5-phospho-1-deoxy-D-ribulos-1-ylimino)methylamino]-1-(5-phospho-beta-D-ribosyl)imidazole-4-carboxamide + L-glutamine = D-erythro-1-(imidazol-4-yl)glycerol 3-phosphate + 5-amino-1-(5-phospho-beta-D-ribosyl)imidazole-4-carboxamide + L-glutamate + H(+) [RHEA:24793]
  L-glutamine + H2O = L-glutamate + NH4(+) [RHEA:15889]
Step 6 of 9: imidazoleglycerol-phosphate dehydratase (EC 4.2.1.19). Genes: hisB (EDD54_4342, A0A4R6R6K7)
  D-erythro-1-(imidazol-4-yl)glycerol 3-phosphate = 3-(imidazol-4-yl)-2-oxopropyl phosphate + H2O [RHEA:11040]
Step 7 of 9: histidinol-phosphate transaminase (EC 2.6.1.9). Genes: hisC (EDD54_2719, A0A4R6REL7)
  L-histidinol phosphate + 2-oxoglutarate = 3-(imidazol-4-yl)-2-oxopropyl phosphate + L-glutamate [RHEA:23744]
Step 8 of 9: histidinol-phosphatase (EC 3.1.3.15). Genes: EDD54_1768 (A0A4R6RH04)
  L-histidinol phosphate + H2O = L-histidinol + phosphate [RHEA:14465]
Step 9 of 9: histidinol dehydrogenase (EC 1.1.1.23). Genes: hisD (EDD54_2093, A0A4R6RG88)
  L-histidinol + 2 NAD(+) + H2O = L-histidine + 2 NADH + 3 H(+) [RHEA:20641]
